Organism: Triticum aestivum

Inferred computationally, by protein orthology, from the curated rice pathway; names of forms and residue numbers follow that pathway's proteins.

Steps in order:

(1) epsilon-ring hydroxylase
Equation: epsilon-carotene + O2 + hydrogen donor -> epsilon,epsilon-carotene-3-diol + H2O + hydrogen acceptor
Compartment: cytosol
Enzyme or catalyst: Homologues of epsilon hydroxylase (LOC_OS10G39930.1)
Where:
  Homologues of epsilon hydroxylase (LOC_OS10G39930.1) = any of TraesCS1A02G206900, LOC123127494, LOC123181586
Leads to: step 2

(2) epsilon-ring hydroxylase
Equation: epsilon,epsilon-carotene-3-diol + O2 + hydrogen donor -> lactucaxanthin + H2O + hydrogen acceptor
Compartment: cytosol
Enzyme or catalyst: Homologues of epsilon hydroxylase (LOC_OS10G39930.1)

Genes (3): LOC123127494, LOC123181586, TraesCS1A02G206900

Name of the pathway: Lactucaxanthin biosynthesis
Plant Reactome R-TAE-1119492; GO: xanthophyll biosynthetic process (GO:0016123)

Parent pathway: Secondary metabolism